Butanoate metabolism - Rhinolophus hipposideros (lesser horseshoe bat)
KEGG pathway rhii00650
Organism: Rhinolophus hipposideros (lesser horseshoe bat) (Eukaryotes > Animals > Mammals > Chiroptera)
Projected from a reference pathway through KEGG orthologs, so not all of it need apply to this organism.
Only part of this genome's gene assignments is listed here.
Class: Metabolism > Carbohydrate metabolism

Reactions:
  Acetoacetate <=> (R)-3-Hydroxybutanoate. (R)-3-Hydroxybutanoate + NAD+ <=> Acetoacetate + NADH + H+ (R01361, EC 1.1.1.30). Catalysed by 3-hydroxybutyrate dehydrogenase: BDH1 (308489356).
  L-Glutamate => 4-Aminobutanoate. L-Glutamate <=> 4-Aminobutanoate + CO2 (R00261, EC 4.1.1.15). Catalysed by glutamate decarboxylase: GAD1 (308499271), GAD2 (308502263).
  Acetoacetate <=> Acetoacetyl-CoA. Succinyl-CoA + Acetoacetate <=> Succinate + Acetoacetyl-CoA (R00410, EC 2.8.3.5). Catalysed by 3-oxoacid CoA-transferase: OXCT2 (308500931).
  Butanoic acid => Butanoyl-CoA. ATP + Butanoic acid + CoA <=> AMP + Diphosphate + Butanoyl-CoA (R01176, EC 6.2.1.2). Catalysed by medium-chain acyl-CoA synthetase: ACSM3 (308493487), LOC308493488 (308493488), ACSM5 (308493490); medium-chain acyl-CoA ligase / lipoate-activating enzyme: LOC308493492 (308493492).
  Crotonoyl-CoA <=> (S)-3-Hydroxybutanoyl-CoA. (S)-3-Hydroxybutanoyl-CoA <=> Crotonoyl-CoA + H2O (R03026, EC 4.2.1.17). Catalysed by enoyl-CoA hydratase: ECHS1 (308508377); enoyl-CoA hydratase / 3-hydroxyacyl-CoA dehydrogenase / 3,2-trans-enoyl-CoA isomerase: EHHADH (308507154); enoyl-CoA hydratase / long-chain 3-hydroxyacyl-CoA dehydrogenase: HADHA (308505869).
  (S)-3-Hydroxybutanoyl-CoA <=> Acetoacetyl-CoA. (S)-3-Hydroxybutanoyl-CoA + NAD+ <=> Acetoacetyl-CoA + NADH + H+ (R01975, EC 1.1.1.35). Catalysed by enoyl-CoA hydratase / 3-hydroxyacyl-CoA dehydrogenase / 3,2-trans-enoyl-CoA isomerase: EHHADH.
